Carbohydrate-active enzymes of one genome, by CAZy family (locus or protein name [GenBank protein]).
Glycoside Hydrolases (GH) in 65 proteins; GlycosylTransferases (GT) in 42 proteins; Polysaccharide Lyases (PL) in 1 proteins; Carbohydrate Esterases (CE) in 5 proteins; Carbohydrate-Binding Modules (CBM) in 13 proteins

GH1
  BB784_05775 [APP51505.1]
  BB784_18715 [APP53843.1]
  BB784_04840 [APP51326.1]
  BB784_12575 [APP52724.1]
  BB784_04400 [APP51245.1]
  BB784_06955 [APP51720.1]
  BB784_08570 [APP52013.1]
  BB784_05865 [APP51522.1]
GH2
  BB784_14520 (fragment) [APP53080.1]
GH3
  BB784_17350 [APP53598.1]
  BB784_08610 [APP52021.1]
GH4
  BB784_00530 [APP50524.1]
  BB784_24650 [APP55679.1]
  BB784_25440 [APP55066.1]
  BB784_15840 [APP53326.1]
  BB784_00105 [APP50451.1]
  BB784_16620 [APP53468.1]
  BB784_14060 [APP52997.1]
GH5+CBM35
  BB784_05770 [APP51504.1]
GH8
  BB784_01300 [APP50665.1]
  BB784_01260 [APP50658.1]
GH13
  BB784_13260 [APP52853.1]
  BB784_00995 [APP50612.1]
  BB784_24640 [APP54921.1]
  BB784_09915 [APP52251.1]
GH18
  BB784_16805 [APP53502.1]
GH23
  BB784_10565 (EmtA) [APP52368.1]
  BB784_23515 [APP55672.1]
  BB784_04050 [APP51177.1]
  BB784_06660 [APP51663.1]
  BB784_25785 [APP55133.1]
GH23+CBM50+CBM50
  BB784_22220 [APP54478.1]
GH24
  BB784_09675 [APP52211.1]
GH31
  BB784_18690 [APP53839.1]
  BB784_00520 [APP50522.1]
GH32
  BB784_20600 [APP54176.1]
  BB784_04780 [APP55502.1]
GH36
  BB784_27110 [APP55368.1]
GH37
  BB784_01370 (TreF) [APP50679.1]
  BB784_10575 (TreA) [APP52370.1]
GH42
  BB784_21070 [APP54265.1]
GH43
  BB784_22815 [APP54585.1]
GH43+CBM91
  BB784_24275 [APP54856.1]
  BB784_03950 [APP51159.1]
GH53
  BB784_21075 [APP54266.1]
GH77
  BB784_01810 [APP50764.1]
GH78
  BB784_12975 [APP52799.1]
GH102
  BB784_05210 [APP51396.1]
GH103
  BB784_05955 [APP51540.1]
GH104
  BB784_03545 [APP51081.1]
GH105
  BB784_10080 [APP52281.1]
GH108
  BB784_16105 [APP53374.1]
GH186
  BB784_17575 (MdoG) [APP53641.1]
  BB784_12665 (MdoD) [APP52742.1]
GHnc
  BB784_27875 [APP55732.1]
  BB784_09445 [APP52172.1]
  BB784_01005 [APP50613.1]
  BB784_30825 [APP56272.1]
  BB784_29820 [APP56090.1]
  BB784_17395 [APP53606.1]
GT2
  BB784_25370 [APP55053.1]
  BB784_00800 [APP50573.1]
  BB784_01290 (BcsA) [APP50664.1]
  BB784_01485 [APP50702.1]
  BB784_08945 [APP55530.1]
  BB784_09070 [APP52102.1]
  BB784_17570 [APP53640.1]
  BB784_00790 [APP50571.1]
  BB784_00865 [APP50586.1]
  BB784_01240 [APP50654.1]
  BB784_09060 [APP52100.1]
GT4
  BB784_09065 [APP52101.1]
  BB784_08955 [APP52083.1]
  BB784_08960 [APP52084.1]
  BB784_00810 [APP50575.1]
  BB784_00805 [APP50574.1]
GT5
  BB784_01755 [APP50753.1]
GT9
  BB784_16910 [APP53522.1]
  BB784_00815 [APP50576.1]
  BB784_00845 [APP50582.1]
  BB784_00825 [APP50578.1]
  BB784_00840 [APP50581.1]
GT19
  BB784_22375 [APP54502.1]
GT20
  BB784_10065 [APP52278.1]
GT26
  BB784_26610 [APP55278.1]
GT28
  BB784_22920 [APP54605.1]
GT30
  BB784_00795 [APP50572.1]
GT35
  BB784_01805 [APP50763.1]
  BB784_01760 [APP50754.1]
GT51
  BB784_01910 [APP50784.1]
  BB784_22535 [APP54533.1]
  BB784_02725 [APP50936.1]
  BB784_06830 [APP51696.1]
GT56
  BB784_26620 [APP55280.1]
GT73
  BB784_00835 [APP50580.1]
GT83
  BB784_01500 [APP50705.1]
GT111+GT8
  BB784_09050 [APP52098.1]
GT119
  BB784_22925 [APP54606.1]
  BB784_19725 [APP54013.1]
GT120
  BB784_26615 [APP55279.1]
GT121
  BB784_00830 [APP50579.1]
PL22
  BB784_04745 [APP51309.1]
CE4
  BB784_13530 [APP52903.1]
CE4+GH153
  BB784_25365 (PgaB) [APP55687.1]
CE8
  BB784_19040 [APP53902.1]
CE9
  BB784_19550 [APP53986.1]
CE11
  BB784_22890 [APP54599.1]
CBM34+GH13
  BB784_21525 [APP54351.1]
CBM41+CBM48+GH13
  BB784_22555 [APP54537.1]
CBM48+GH13
  BB784_01745 [APP50751.1]
  BB784_01740 [APP50750.1]
CBM50
  BB784_10170 [APP52299.1]
  BB784_13835 [APP52957.1]
  BB784_05595 (NlpD) [APP51472.1]
  BB784_04475 [APP51258.1]

This is Klebsiella pneumoniae Kp_Goe_827024.